# Nucleotide excision repair - Halanaeroarchaeum sp. HSR-CO
KEGG pathway hahs03420
Organism: Halanaeroarchaeum sp. HSR-CO (Prokaryotes > Archaea > Methanobacteriota > Halanaeroarchaeum)
Derived from the reference map by orthology, which does not show that the pathway is active here.
Class: Genetic Information Processing > Replication and repair

Genes:
* lig (HSRCO_2870): NAD-dependent DNA ligase [K01972; EC 6.5.1.2]
* uvrD (HSRCO_0620): Superfamily I DNA and RNA helicase [K03657; EC 5.6.2.4]
* recB3 (HSRCO_1551): ATP-dependent exoDNAse (exonuclease V) beta subunit (contains helicase and exonuclease domains) [K03657; EC 5.6.2.4]
* uvrA (HSRCO_0628): Excinuclease ABC subunit A, ATPase [K03701]
* uvrB (HSRCO_2874): Excinuclease ABC subunit B, helicase [K03702]
* uvrC (HSRCO_2872): Excinuclease ABC subunit C [K03703]
* dnaN (HSRCO_2738): DNA polymerase sliding clamp subunit [K04802]
* rpa1-2 (HSRCO_0774): Single-stranded DNA-binding replication protein A (RPA), large (70 kD) subunit or related ssDNA-binding protein [K07466]
* cdc9 (HSRCO_1904): ATP-dependent DNA ligase [K10747; EC 6.5.1.1, 6.5.1.6, 6.5.1.7]
* xpb (HSRCO_1455): ssDNA-dependent ATPase, helicase superfamily II [K10843; EC 5.6.2.4]
* dinG2 (HSRCO_2852): Rad3-related DNA helicase [K10844; EC 5.6.2.3]
